Organism: Hujiaoplasma nucleasis. Proteins placed by automatic annotation (unreviewed entries).

Sub-pathway: D-alanine from L-alanine
Step 1 of 1: alanine racemase (EC 5.1.1.1). Genes: alr (HF295_03215, A0A7L6N0Y6)
  L-alanine = D-alanine [RHEA:20249]

Pathway: D-alanine biosynthesis (amino-acid biosynthesis) in Hujiaoplasma nucleasis.
